L-leucine degradation in Strongylocentrotus purpuratus

Class: Amino-acid degradation. Proteins placed by automatic annotation (unreviewed entries).

Sub-pathway: (S)-3-hydroxy-3-methylglutaryl-CoA from 3-isovaleryl-CoA
Step 1 of 3: isovaleryl-CoA dehydrogenase (EC 1.3.8.4); short-chain acyl-CoA dehydrogenase (EC 1.3.8.1). Genes: LOC589735 (A0A7M7HGH9), LOC589757 (A0A7M7NIM5)
  3-methylbutanoyl-CoA + oxidized [electron-transfer flavoprotein] + H(+) = 3-methylbut-2-enoyl-CoA + reduced [electron-transfer flavoprotein] [RHEA:12276]
  pentanoyl-CoA + oxidized [electron-transfer flavoprotein] + H(+) = (2E)-pentenoyl-CoA + reduced [electron-transfer flavoprotein] [RHEA:43456]
  hexanoyl-CoA + oxidized [electron-transfer flavoprotein] + H(+) = (2E)-hexenoyl-CoA + reduced [electron-transfer flavoprotein] [RHEA:43464]
  butanoyl-CoA + oxidized [electron-transfer flavoprotein] + H(+) = (2E)-butenoyl-CoA + reduced [electron-transfer flavoprotein] [RHEA:24004]
Step 1 of 3: isovaleryl-CoA dehydrogenase (EC 1.3.8.4); short-chain acyl-CoA dehydrogenase (EC 1.3.8.1). Genes: LOC591888 (A0A7M7NEV9)
  3-methylbutanoyl-CoA + oxidized [electron-transfer flavoprotein] + H(+) = 3-methylbut-2-enoyl-CoA + reduced [electron-transfer flavoprotein] [RHEA:12276]
  hexanoyl-CoA + oxidized [electron-transfer flavoprotein] + H(+) = (2E)-hexenoyl-CoA + reduced [electron-transfer flavoprotein] [RHEA:43464]
  pentanoyl-CoA + oxidized [electron-transfer flavoprotein] + H(+) = (2E)-pentenoyl-CoA + reduced [electron-transfer flavoprotein] [RHEA:43456]
  butanoyl-CoA + oxidized [electron-transfer flavoprotein] + H(+) = (2E)-butenoyl-CoA + reduced [electron-transfer flavoprotein] [RHEA:24004]
Step 2 of 3: methylcrotonoyl-CoA carboxylase (EC 6.4.1.4). Genes: LOC584783 (A0A7M7PI14), LOC100889966 (A0A7M7PJF1), LOC579180 (A0A7M7RCM2), LOC115919288 (A0A7M7SSN9)
  3-methylbut-2-enoyl-CoA + hydrogencarbonate + ATP = 3-methyl-(2E)-glutaconyl-CoA + ADP + phosphate + H(+) [RHEA:13589]
